Organism: Mus musculus (translated from human by orthology)

Regulation collected from pathway and interaction resources:
1. Lef1 (Lymphoid enhancer-binding factor 1) represses transcription of [this gene product] [ExTRI, NTNU.Curated, RegNetwork, TRED, TRRUST, DoRothEA confidence A; PMID 15100293, 20363964]
2. Hdac1 (Histone deacetylase 1) represses transcription of [this gene product] [TRRUST; PMID 22419072]
3. Hdac2 represses transcription of [this gene product] [TRRUST; PMID 22419072]
4. Sp1 induces transcription of [this gene product] [TRRUST, DoRothEA confidence D; PMID 22419072]
5. Tcf7 induces transcription of [this gene product] [ExTRI, NTNU.Curated; PMID 15100293]
6. Binding partners, no direction known: B2m [DIP, HINT, HPRD, SPIKE; PMID 17581592, 10221650, 11257307, 16007090, 19592275, 21804559, 22395072, 22995911, 23109910, 24076636, 25452463, 26875526, 38040419, 16189514]; Calr [HPRD, SPIKE; PMID 12239218, 16189514]; Canx [HPRD, SPIKE; PMID 12239218, 16189514]

Target: Cd1d1
Identifier: A0A0R4J090